Organism: Tripterygium wilfordii
Source: MapMan bin assignment (PLAZA 5.0)

Genes assigned to this bin (3):
- TWI32G0614
- TWI34G0578
- TWI34G1094

MapMan bin: Protein modification > phosphorylation > CAMK protein kinase superfamily > SNF1-related SnRK1 kinase complex > catalytic subunit alpha
Identifier: 18.4.5.1.1
Parent bin: Protein modification > phosphorylation > CAMK protein kinase superfamily > SNF1-related SnRK1 kinase complex
